Ribonucleoside-diphosphate reductase 1

Organism: Mus musculus

Subunits:
Ribonucleoside-diphosphate reductase large subunit (Rrm1, UniProt P07742), EC 1.17.4.1. Provides the precursors necessary for DNA synthesis. Catalyzes the biosynthesis of deoxyribonucleotides from the corresponding ribonucleotides.
Ribonucleoside-diphosphate reductase subunit M2 B (Rrm2b, UniProt Q6PEE3), EC 1.17.4.1. Plays a pivotal role in cell survival by repairing damaged DNA in a p53/TP53-dependent manner. Supplies deoxyribonucleotides for DNA repair in cells arrested at G1 or G2. Contains an iron-tyrosyl free radical center required for catalysis. Forms an active ribonucleotide reductase (RNR) complex with RRM1 which is expressed both in resting and proliferating cells in response to DNA damage.

Reactions catalysed:
dADP + Thioredoxin Disulfide  + Water <=> Adenosine diphosphate + Thioredoxin
dGDP + Thioredoxin Disulfide  + Water <=> Guanosine diphosphate + Thioredoxin